ecModel (Yeast-Species-GEMs, ec_Lachancea_fermentati_GEM): Arginine and proline metabolism
Organism: Lachancea fermentati
41 reactions and 18 genes.

reaction | equation | compartment | EC | gene rule | PMID
r_0174: aldehyde dehydrogenase (acetylaldehyde, NAD) | acetaldehyde + H2O + NAD → acetate + 2 H+ + NADH | mitochondrion | 1.2.1.5 | ALD4 | -
r_0175: aldehyde dehydrogenase (acetylaldehyde, NADP) | acetaldehyde + H2O + NADP(+) → acetate + 2 H+ + NADPH | mitochondrion | 1.2.1.5 | ALD5 or ALD4 | -
r_0176: aldehyde dehydrogenase (indole-3-acetaldehyde, NAD) | H2O + indol-3-ylacetaldehyde + NAD → 2 H+ + indole-3-acetate + NADH | mitochondrion | 1.2.1.5 | ALD4 | -
r_0178: aldehyde dehydrogenase (indole-3-acetaldehyde, NADP) | H2O + indol-3-ylacetaldehyde + NADP(+) → 2 H+ + indole-3-acetate + NADPH | mitochondrion | 1.2.1.5 | ALD5 or ALD4 | -
r_0201: Aminobutyraldehyde dehydrogenase | 4-aminobutanal + H2O + NAD → gamma-aminobutyrate + 2 H+ + NADH | mitochondrion | 1.2.1.5 | ALD4 | -
r_0318: cytosine deaminase | cytosine + H+ + H2O → ammonium + uracil | cytoplasm | 3.5.4.1 | FCY1 | -
r_0936: poylamine oxidase | H2O + N(1)-acetylspermine + oxygen → 3-aminopropanal + hydrogen peroxide + N(1)-acetylspermidine | cytoplasm | 1.5.3.17 | FMS1 | -
r_0929: polyamine oxidase | H2O + N(1)-acetylspermidine + oxygen → 3-aminopropanal + hydrogen peroxide + N-acetylputrescine | cytoplasm | 1.5.3.17 | FMS1 | -
r_0145No1: adenosylmethionine decarboxylase (No1) | H+ + S-adenosyl-L-methionine + 0.0001634 prot_A0A1G4MIE3 → CO2 + S-adenosylmethioninamine | cytoplasm | - | SPE2 | -
r_1001: spermidine synthase | putrescine + S-adenosylmethioninamine → 5'-S-methyl-5'-thioadenosine + H+ + spermidine | cytoplasm | 2.5.1.16 | SPE3 | -
r_1002: spermine synthase | S-adenosylmethioninamine + spermidine → 5'-S-methyl-5'-thioadenosine + H+ + spermine | cytoplasm | 2.5.1.22 | SPE4 | -
r_0937: poylamine oxidase | H2O + oxygen + spermine → 3-aminopropanal + hydrogen peroxide + spermidine | cytoplasm | 1.5.3.17 | FMS1 | -
r_0206No1: arginase (No1) | H2O + L-arginine + 0.0010288 prot_A0A1G4M6J0 → ornithine + urea | cytoplasm | - | CAR1 | -
r_0817: ornithine decarboxylase | H+ + ornithine → CO2 + putrescine | cytoplasm | 4.1.1.17 | SPE1 | -
r_0819No1: ornithine transaminase (No1) | 2-oxoglutarate + ornithine + 2.8534e-06 prot_A0A1G4M752 → L-glutamate + L-glutamic 5-semialdehyde | cytoplasm | - | CAR2 | -
r_0468: glutamate 5-kinase | ATP + L-glutamate → ADP + L-gamma-glutamyl phosphate | cytoplasm | 2.7.2.11 | PRO1 | -
r_0473: glutamate-5-semialdehyde dehydrogenase | H+ + L-gamma-glutamyl phosphate + NADPH → L-glutamic 5-semialdehyde + NADP(+) + phosphate | cytoplasm | 1.2.1.41 | PRO2 | -
r_0173: aldehyde dehydrogenase (acetaldehyde, NADP) | acetaldehyde + H2O + NADP(+) → acetate + 2 H+ + NADPH | cytoplasm | 1.2.1.4 | ALD6 | -
r_0177: aldehyde dehydrogenase (indole-3-acetaldehyde, NADP) | H2O + indol-3-ylacetaldehyde + NADP(+) → 2 H+ + indole-3-acetate + NADPH | cytoplasm | 1.2.1.4 | ALD6 | -
arm_r_0216_REV: aspartate transaminase (reversible) (arm) | L-glutamate + oxaloacetate → pmet_r_0216_REV | cytoplasm | - | AAT2 or AAT1 | -
r_0216_REVNo1: aspartate transaminase (reversible) (No1) | 4.8393e-07 prot_A0A1G4MA93 + pmet_r_0216_REV → 2-oxoglutarate + L-aspartate | cytoplasm | - | AAT2 | -
arm_r_0216: aspartate transaminase (arm) | 2-oxoglutarate + L-aspartate → pmet_r_0216 | cytoplasm | - | AAT2 or AAT1 | -
r_0216No1: aspartate transaminase (No1) | pmet_r_0216 + 8.6266e-07 prot_A0A1G4MA93 → L-glutamate + oxaloacetate | cytoplasm | - | AAT2 | -
r_0216No2: aspartate transaminase (No2) | pmet_r_0216 + 8.6266e-07 prot_A0A1G4MEY4 → L-glutamate + oxaloacetate | cytoplasm | - | AAT1 | -
r_0681No1: L-erythro-4-hydroxyglutamate:2-oxoglutarate aminotransferase (No1) | 2-oxoglutarate + erythro-4-hydroxy-L-glutamic acid + 8.6266e-07 prot_A0A1G4MA93 → 4-hydroxy-2-oxoglutarate + L-glutamate | cytoplasm | - | AAT2 | -
r_0216_REVNo2: aspartate transaminase (reversible) (No2) | 4.8393e-07 prot_A0A1G4MEY4 + pmet_r_0216_REV → 2-oxoglutarate + L-aspartate | cytoplasm | - | AAT1 | -
r_0687No1: L-hydroxyproline reductase (NADP) (No1) | 1-pyrroline-3-hydroxy-5-carboxylic acid + 2 H+ + NADPH + 4.0026e-07 prot_A0A1G4MIQ4 → L-proline + NADP(+) | cytoplasm | - | PRO3 | -
r_0940No1: proline oxidase (NAD) (No1) | FAD [mitochondrion] + L-proline [mitochondrion] + 8.2919e-06 prot_A0A1G4MJV8 [cytoplasm] → 1-pyrroline-5-carboxylate [mitochondrion] + FADH2 [mitochondrion] | several | - | PUT1 | -
r_0012No1: 1-pyrroline-5-carboxylate dehydrogenase (No1) | 1-pyrroline-5-carboxylate [mitochondrion] + 2 H2O [mitochondrion] + NAD [mitochondrion] + 0.00018519 prot_A0A1G4MG32 [cytoplasm] → H+ [mitochondrion] + L-glutamate [mitochondrion] + NADH [mitochondrion] | several | - | PUT2 | -
r_0217No1: aspartate transaminase (No1) | L-glutamate [mitochondrion] + oxaloacetate [mitochondrion] + 4.8393e-07 prot_A0A1G4MEY4 [cytoplasm] → 2-oxoglutarate [mitochondrion] + L-aspartate [mitochondrion] | several | - | AAT1 | -
r_0682No1: L-erythro-4-hydroxyglutamate:2-oxoglutarate aminotransferase (No1) | 2-oxoglutarate [mitochondrion] + erythro-4-hydroxy-L-glutamic acid [mitochondrion] + 8.6266e-07 prot_A0A1G4MEY4 [cytoplasm] → 4-hydroxy-2-oxoglutarate [mitochondrion] + L-glutamate [mitochondrion] | several | - | AAT1 | -
r_0012_REVNo1: 1-pyrroline-5-carboxylate dehydrogenase (reversible) (No1) | H+ [mitochondrion] + L-glutamate [mitochondrion] + NADH [mitochondrion] + 0.00018519 prot_A0A1G4MG32 [cytoplasm] → 1-pyrroline-5-carboxylate [mitochondrion] + 2 H2O [mitochondrion] + NAD [mitochondrion] | several | - | PUT2 | -
r_0957No1: pyrroline-5-carboxylate reductase (No1) | 1-pyrroline-5-carboxylate + 2 H+ + NADPH + 4.0026e-07 prot_A0A1G4MIQ4 → L-proline + NADP(+) | cytoplasm | - | PRO3 | -
r_0218No1: aspartate transaminase (No1) | 2-oxoglutarate [peroxisome] + L-aspartate [peroxisome] + 8.6266e-07 prot_A0A1G4MA93 [cytoplasm] → L-glutamate [peroxisome] + oxaloacetate [peroxisome] | several | - | AAT2 | -
r_1065No1: tyrosine transaminase (No1) | 3-(4-hydroxyphenyl)pyruvate [peroxisome] + L-glutamate [peroxisome] + 4.1459e-07 prot_A0A1G4MA93 [cytoplasm] → 2-oxoglutarate [peroxisome] + L-tyrosine [peroxisome] | several | - | AAT2 | -
r_0683No1: L-erythro-4-hydroxyglutamate:2-oxoglutarate aminotransferase (No1) | 2-oxoglutarate [peroxisome] + erythro-4-hydroxy-L-glutamic acid [peroxisome] + 8.6266e-07 prot_A0A1G4MA93 [cytoplasm] → 4-hydroxy-2-oxoglutarate [peroxisome] + L-glutamate [peroxisome] | several | - | AAT2 | -
r_0218_REVNo1: aspartate transaminase (reversible) (No1) | L-glutamate [peroxisome] + oxaloacetate [peroxisome] + 4.8393e-07 prot_A0A1G4MA93 [cytoplasm] → 2-oxoglutarate [peroxisome] + L-aspartate [peroxisome] | several | - | AAT2 | -
r_0672No1: L-1-pyrroline-3-hydroxy-5-carboxylate dehydrogenase (No1) | 1-pyrroline-3-hydroxy-5-carboxylic acid [mitochondrion] + 2 H2O [mitochondrion] + NAD [mitochondrion] + 0.00018519 prot_A0A1G4MG32 [cytoplasm] → erythro-4-hydroxy-L-glutamic acid [mitochondrion] + H+ [mitochondrion] + NADH [mitochondrion] | several | - | PUT2 | -
r_0672_REVNo1: L-1-pyrroline-3-hydroxy-5-carboxylate dehydrogenase (reversible) (No1) | erythro-4-hydroxy-L-glutamic acid [mitochondrion] + H+ [mitochondrion] + NADH [mitochondrion] + 0.00018519 prot_A0A1G4MG32 [cytoplasm] → 1-pyrroline-3-hydroxy-5-carboxylic acid [mitochondrion] + 2 H2O [mitochondrion] + NAD [mitochondrion] | several | - | PUT2 | -
r_0673_REVNo1: L-4-hydroxyglutamate semialdehyde dehydrogenase (reversible) (No1) | erythro-4-hydroxy-L-glutamic acid [mitochondrion] + 2 H+ [mitochondrion] + NADH [mitochondrion] + 0.00018519 prot_A0A1G4MG32 [cytoplasm] → H2O [mitochondrion] + L-4-hydroxyglutamic semialdehyde [mitochondrion] + NAD [mitochondrion] | several | - | PUT2 | -
r_0673No1: L-4-hydroxyglutamate semialdehyde dehydrogenase (No1) | H2O [mitochondrion] + L-4-hydroxyglutamic semialdehyde [mitochondrion] + NAD [mitochondrion] + 0.00018519 prot_A0A1G4MG32 [cytoplasm] → erythro-4-hydroxy-L-glutamic acid [mitochondrion] + 2 H+ [mitochondrion] + NADH [mitochondrion] | several | - | PUT2 | -

Genes: ALD6, ALD4, ALD5, FCY1, PRO1, PRO2, SPE1, FMS1, SPE3, SPE4, PUT2, SPE2, CAR1, AAT2, AAT1, PRO3, CAR2, PUT1